Citric Acid Cycle in Thiomonas intermedia ATCC 15466
Subsystem of EMBL GEMs Thiomonas intermedia ATCC 15466, a genome-scale metabolic model of Thiomonas intermedia ATCC 15466. It holds 11 reactions and 17 genes.
The model file names no subsystems; reactions are grouped by the subsystem or pathway that their identifiers have in BiGG, VMH, KEGG or MetaCyc, so a group may be only a fragment of its pathway.

reaction | equation | compartment | EC | gene rule | PMID
Oxoglutarate dehydrogenase (dihydrolipoamide S-succinyltransferase) | CoA + S Succinyldihydrolipoamide -> Succinyl-CoA + Dihydrolipoamide | cytosol | 2.3.1.61 | WP_079419920.1 | -
Succinyl-CoA synthetase (ADP-forming) | ATP + CoA + Succinate <-> ADP + Phosphate + Succinyl-CoA | cytosol | 6.2.1.5 | WP_079416289.1 and WP_079416291.1 | -
Fumarase | Fumarate + H2O <-> L-Malate | cytosol | 4.2.1.2 | WP_079415667.1 or WP_079420663.1 | -
Malate dehydrogenase | L-Malate + NAD+ <-> H+ + NADH + Oxaloacetate | cytosol | 1.1.1.37 | WP_079418842.1 | -
Citrate synthase | Acetyl-CoA + H2O + Oxaloacetate -> Citrate + CoA + H+ | cytosol | 2.3.3.3 | WP_079418856.1 | -
Aconitase | Citrate <-> Isocitrate | cytosol | 4.2.1.3 | WP_079418832.1 | -
Aconitase (half-reaction B, Isocitrate hydro-lyase) | Cis-Aconitate + H2O <-> Isocitrate | cytosol | 4.2.1.3 | WP_079418832.1 | -
Isocitrate dehydrogenase (NADP) | Isocitrate + NADP+ <-> 2-Oxoglutarate + CO2 + NADPH | cytosol | 1.1.1.42 | WP_079420015.1 | -
2-Oxogluterate dehydrogenase | 2-Oxoglutarate + CoA + NAD+ -> CO2 + NADH + Succinyl-CoA | cytosol | 2.3.1.61 | (WP_079418900.1 and WP_079419917.1 and WP_079419920.1) or (WP_079419917.1 and WP_079419920.1 and WP_079419923.1) | -
Aconitase (half-reaction A, Citrate hydro-lyase) | Citrate <-> Cis-Aconitate + H2O | cytosol | 4.2.1.3 | WP_079418832.1 | -
Succinate dehydrogenase | FADH2 + Fumarate -> FAD + Succinate | cytosol | 1.3.5.1 | WP_079415671.1 or (WP_079418846.1 and WP_079418848.1 and WP_079418850.1 and WP_079418852.1) | -

Genes: WP_079418832.1, WP_079419920.1, WP_079418900.1, WP_079419917.1, WP_079419923.1, WP_079418856.1, WP_079415667.1, WP_079420663.1, WP_079420015.1, WP_079418842.1, WP_079415671.1, WP_079418846.1, WP_079418848.1, WP_079418850.1, WP_079418852.1, WP_079416289.1, WP_079416291.1